Heme O biosynthesis in Metallibacterium scheffleri

Class: Porphyrin-containing compound metabolism. Proteins placed by automatic annotation (unreviewed entries).

Sub-pathway: heme O from protoheme
Step 1 of 1: heme o synthase (EC 2.5.1.141). Genes: cyoE (B1806_07810, A0A4S3KNQ5)
  heme b + (2E,6E)-farnesyl diphosphate + H2O = Fe(II)-heme o + diphosphate [RHEA:28070]
